A KEGG organism pathway
Organism: Allochromatium tepidum (Prokaryotes > Bacteria > other Gammaproteobacteria > Allochromatium)
Projected from a reference pathway through KEGG orthologs, so not all of it need apply to this organism.

Reaction sequence 1
Step 1: 3-Phospho-D-glycerate <=> 3-Phosphonooxypyruvate. 3-Phospho-D-glycerate + NAD+ <=> 3-Phosphonooxypyruvate + NADH + H+ (R01513, EC 1.1.1.95). Catalysed by D-3-phosphoglycerate dehydrogenase / 2-oxoglutarate reductase: Atep_12140.
Step 2: 3-Phosphonooxypyruvate <=> O-Phospho-L-serine. O-Phospho-L-serine + 2-Oxoglutarate <=> 3-Phosphonooxypyruvate + L-Glutamate (R04173, EC 2.6.1.52). Catalysed by phosphoserine aminotransferase: serC_1 (Atep_14640), serC_2 (Atep_18960).
Step 3: O-Phospho-L-serine => L-Serine. O-Phospho-L-serine + H2O <=> L-Serine + Orthophosphate (R00582, EC 3.1.3.3). Catalysed by phosphoserine phosphatase: serB (Atep_06090).

Reaction sequence 2
Step 1: Glycine + Lipoylprotein <=> [Protein]-S8-aminomethyldihydrolipoyllysine + CO2 (R03425, EC 1.4.4.2). Catalysed by glycine cleavage system P protein (glycine dehydrogenase) subunit 1: gcvPA (Atep_10450); glycine cleavage system P protein (glycine dehydrogenase) subunit 2: gcvPB (Atep_10440).
Step 2: [Protein]-S8-aminomethyldihydrolipoyllysine + Tetrahydrofolate <=> Dihydrolipoylprotein + 5,10-Methylenetetrahydrofolate + Ammonia (R04125, EC 2.1.2.10). Catalysed by glycine cleavage system T protein (aminomethyltransferase): gcvT (Atep_10470).
Step 3: Dihydrolipoylprotein => Lipoylprotein. Dihydrolipoylprotein + NAD+ <=> Lipoylprotein + NADH + H+ (R03815, EC 1.8.1.4). Catalysed by dihydrolipoyl dehydrogenase: lpd (Atep_05180).
Step 4: From the substrate of step 2: Glycine + Tetrahydrofolate => Ammonia + 5,10-Methylenetetrahydrofolate. Glycine + Tetrahydrofolate + NAD+ <=> 5,10-Methylenetetrahydrofolate + Ammonia + CO2 + NADH + H+ (R01221, EC 1.4.1.27). Catalysed by glycine cleavage system P protein (glycine dehydrogenase) subunit 1: gcvPA; glycine cleavage system P protein (glycine dehydrogenase) subunit 2: gcvPB; dihydrolipoyl dehydrogenase: lpd; glycine cleavage system T protein (aminomethyltransferase): gcvT; glycine cleavage system H protein: gcvH (Atep_10460).

Reaction sequence 3 (genes listed for only part of it)
Step 1: L-Aspartate => 4-Phospho-L-aspartate. ATP + L-Aspartate <=> ADP + 4-Phospho-L-aspartate (R00480, EC 2.7.2.4). Catalysed by aspartate kinase: lysC (Atep_17880).
Step 2: 4-Phospho-L-aspartate => L-Aspartate 4-semialdehyde. L-Aspartate 4-semialdehyde + Orthophosphate + NADP+ <=> 4-Phospho-L-aspartate + NADPH + H+ (R02291, EC 1.2.1.11). Catalysed by aspartate-semialdehyde dehydrogenase: asd (Atep_19630).
Step 3: L-Aspartate 4-semialdehyde <=> L-Homoserine. L-Homoserine + NAD+ <=> L-Aspartate 4-semialdehyde + NADH + H+ (R01773, EC 1.1.1.3). Catalysed by homoserine dehydrogenase: hom (Atep_17780). Alternatively: L-Homoserine + NADP+ <=> L-Aspartate 4-semialdehyde + NADPH + H+ (R01775, EC 1.1.1.3). Catalysed by homoserine dehydrogenase: hom.
Step 4: L-Homoserine => O-Phospho-L-homoserine. Reaction R01771. No gene is listed for this step.
Step 5: O-Phospho-L-homoserine => L-Threonine. O-Phospho-L-homoserine + H2O <=> L-Threonine + Orthophosphate (R01466, EC 4.2.3.1). Catalysed by threonine synthase: thrC (Atep_02280).

Further reactions
  Glycine <=> L-Serine. 5,10-Methylenetetrahydrofolate + Glycine + H2O <=> Tetrahydrofolate + L-Serine (R00945, EC 2.1.2.1). Catalysed by glycine hydroxymethyltransferase: glyA (Atep_20080).
  L-Serine => Pyruvate. L-Serine <=> Pyruvate + Ammonia (R00220, EC 4.3.1.19). Catalysed by threonine dehydratase: ilvA1 (Atep_19130).
  Glycine <=> Glyoxylate. Glycine + 2-Oxoglutarate <=> Glyoxylate + L-Glutamate (R00372, EC 2.6.1.44). Catalysed by alanine-glyoxylate transaminase / serine-glyoxylate transaminase / serine-pyruvate transaminase: Atep_07320.
  L-Threonine => 2-Oxobutanoate. L-Threonine <=> 2-Oxobutanoate + Ammonia (R00996, EC 4.3.1.19). Catalysed by threonine dehydratase: ilvA1.
  L-Serine <=> Hydroxypyruvate. L-Serine + Pyruvate <=> Hydroxypyruvate + L-Alanine (R00585, EC 2.6.1.51). Catalysed by alanine-glyoxylate transaminase / serine-glyoxylate transaminase / serine-pyruvate transaminase: Atep_07320.
  L-Serine <=> Glycine. L-Serine + Glyoxylate <=> Hydroxypyruvate + Glycine (R00588, EC 2.6.1.45). Catalysed by alanine-glyoxylate transaminase / serine-glyoxylate transaminase / serine-pyruvate transaminase: Atep_07320.
  L-Serine => Phosphatidylserine. CDP-diacylglycerol + L-Serine <=> CMP + Phosphatidylserine (R01800, EC 2.7.8.8). Catalysed by CDP-diacylglycerol---serine O-phosphatidyltransferase: pssA (Atep_21010).
  L-Serine => L-Tryptophan. L-Serine + Indoleglycerol phosphate <=> L-Tryptophan + D-Glyceraldehyde 3-phosphate + H2O (R02722, EC 4.2.1.20). Catalysed by tryptophan synthase alpha chain: trpA (Atep_19580); tryptophan synthase beta chain: trpB_1 (Atep_19590); tryptophan synthase beta chain: trpB_2 (Atep_23560).
  D-Glycerate => 2-Phospho-D-glycerate. D-Glycerate + ATP <=> 2-Phospho-D-glycerate + ADP (R08572, EC 2.7.1.165). Catalysed by glycerate 2-kinase: Atep_11690.
  2-Phospho-D-glycerate <=> 3-Phospho-D-glycerate (R01518, EC 5.4.2.12). Catalysed by 2,3-bisphosphoglycerate-independent phosphoglycerate mutase: gpmI (Atep_20840).

This pathway is Glycine, serine and threonine metabolism - Allochromatium tepidum.
KEGG pathway atep00260
Class: Metabolism > Amino acid metabolism

Modules complete in this genome
  Serine biosynthesis, glycerate-3P => serine (M00020)
  Glycine cleavage system (M00621)
